IMP biosynthesis via salvage pathway in Photobacterium sanctipauli

Class: Purine metabolism. Proteins placed by automatic annotation (unreviewed entries).

Sub-pathway: IMP from hypoxanthine
Step 1 of 1: hypoxanthine phosphoribosyltransferase (EC 2.4.2.8). Genes: hpt (C9I98_15760, A0A2T3NQP3)
  IMP + diphosphate = hypoxanthine + 5-phospho-alpha-D-ribose 1-diphosphate [RHEA:17973]
  GMP + diphosphate = guanine + 5-phospho-alpha-D-ribose 1-diphosphate [RHEA:25424]

Sub-pathway: IMP from inosine
Step 1 of 1: inosine kinase (EC 2.7.1.73). Genes: gsk (C9I98_24820, A0A2T3NAI8), gsk (C9I98_15050, A0A2T3NR82)
  inosine + ATP = IMP + ADP + H(+) [RHEA:21140]
  guanosine + ATP = GMP + ADP + H(+) [RHEA:27710]
